2-deoxy-D-ribose 1-phosphate degradation in Tolypocladium ophioglossoides CBS 100239

Class: Carbohydrate degradation. Proteins placed by automatic annotation (unreviewed entries).

Sub-pathway: D-glyceraldehyde 3-phosphate and acetaldehyde from 2-deoxy-alpha-D-ribose 1-phosphate
Step 2 of 2: deoxyribose-phosphate aldolase (EC 4.1.2.4). Genes: TOPH_08564 (A0A0L0MY47)
  2-deoxy-D-ribose 5-phosphate = D-glyceraldehyde 3-phosphate + acetaldehyde [RHEA:12821]
